Pyrimidine degradation in Methanococcoides burtonii DSM 6242

Genome GCF_000013725.1 (Euryarchaeota); 3 of 7 orthologous groups present.

- SsuD, Pyrimidine monooxygenase RutA (COG2141; EC 1.14.99.46): MBUR_RS12320 (WP_011500359.1, 328 aa)
  (1) uracil + FMNH2 + NADH + O2 = (Z)-3-ureidoacrylate + FMN + NAD(+) + H2O + H(+). (2) thymine + FMNH2 + NADH + O2 = (Z)-2-methylureidoacrylate + FMN + NAD(+) + H2O + H(+)
- NfnB, Malonic semialdehyde reductase (COG0778; EC 1.1.1.298): MBUR_RS02305 (WP_011498601.1, 274 aa), MBUR_RS03620 (WP_011498830.1, 177 aa), MBUR_RS11040 (WP_198003746.1, 140 aa), MBUR_RS14305 (WP_232221989.1, 143 aa)
  3-hydroxypropanoate + NADP(+) = 3-oxopropanoate + NADPH + H(+)
- RutF, NADH-flavin reductase (COG1853; EC 1.5.1.42): MBUR_RS05405 (WP_011499132.1, 191 aa)
  FMNH2 + NAD(+) = FMN + NADH + 2 H(+)
Not found in this genome: PncA (COG1335), RidA (COG0251), YdfG (COG4221), UraA (COG2233)
